Organism: Acetoanaerobium sticklandii DSM 519. Proteins placed by automatic annotation (unreviewed entries).

Sub-pathway: AMP from ADP
Step 1 of 1: adenylate kinase (EC 2.7.4.3). Genes: adk (CLOST_2177, E3PTU3)
  AMP + ATP = 2 ADP [RHEA:12973]

Sub-pathway: AMP from adenine
Step 1 of 1: adenine phosphoribosyltransferase (EC 2.4.2.7). Genes: apt (CLOST_1306, E3PRC2)
  AMP + diphosphate = 5-phospho-alpha-D-ribose 1-diphosphate + adenine [RHEA:16609]

Pathway: AMP biosynthesis via salvage pathway (purine metabolism) in Acetoanaerobium sticklandii DSM 519.
